beta-Alanine metabolism - Methanobacterium lacus
KEGG pathway mel00410
Organism: Methanobacterium lacus (Prokaryotes > Archaea > Methanobacteriota > Methanobacterium)
Derived from the reference map by orthology, which does not show that the pathway is active here.
Class: Metabolism > Metabolism of other amino acids

Reactions:
  beta-Alanine => D-4'-Phosphopantothenate. ATP + (R)-4-Phosphopantoate + beta-Alanine <=> AMP + Diphosphate + D-4'-Phosphopantothenate (R09379, EC 6.3.2.36). Catalysed by 4-phosphopantoate---beta-alanine ligase: Metbo_1164.
  L-Aspartate => beta-Alanine. L-Aspartate <=> beta-Alanine + CO2 (R00489, EC 4.1.1.11, 4.1.1.15). Catalysed by glutamate decarboxylase: Metbo_1424, Metbo_1654; tyrosine decarboxylase / aspartate 1-decarboxylase: Metbo_0381.
